Organism: Neisseria cinerea. Proteins placed by automatic annotation (unreviewed entries).

Sub-pathway: menaquinol from 1,4-dihydroxy-2-naphthoate
Step 2 of 2: demethylmenaquinone methyltransferase (EC 2.1.1.163); 2-methoxy-6-polyprenyl-1,4-benzoquinol methylase (EC 2.1.1.201). Genes: ubiE (I6G28_06650, A0A7T3EU29)
  a 2-demethylmenaquinol + S-adenosyl-L-methionine = a menaquinol + S-adenosyl-L-homocysteine + H(+) [RHEA:42640]
  a 2-methoxy-6-(all-trans-polyprenyl)benzene-1,4-diol + S-adenosyl-L-methionine = a 5-methoxy-2-methyl-3-(all-trans-polyprenyl)benzene-1,4-diol + S-adenosyl-L-homocysteine + H(+) [RHEA:28286]

Pathway: menaquinone biosynthesis (quinol/quinone metabolism) in Neisseria cinerea.
